Pathway: Phenylalanine metabolism - Streptomyces cavourensis
KEGG pathway scav00360
Organism: Streptomyces cavourensis (Prokaryotes > Bacteria > Actinomycetota > Streptomyces)
Projected from a reference pathway through KEGG orthologs, so not all of it need apply to this organism.
Class: Metabolism > Amino acid metabolism

## Phenylacetate degradation, phenylaxetate => acetyl-CoA/succinyl-CoA (module M00878, partly present)
Step 1: Phenylacetic acid => Phenylacetyl-CoA. ATP + Phenylacetic acid + CoA <=> AMP + Diphosphate + Phenylacetyl-CoA (R02539, EC 6.2.1.30). Catalysed by phenylacetate-CoA ligase: paaF (CVT27_00510).
Step 2: Phenylacetyl-CoA => 2-(1,2-Epoxy-1,2-dihydrophenyl)acetyl-CoA. Phenylacetyl-CoA + Oxygen + NADPH + H+ <=> 2-(1,2-Epoxy-1,2-dihydrophenyl)acetyl-CoA + H2O + NADP+ (R09838, EC 1.14.13.149). Catalysed by ring-1,2-phenylacetyl-CoA epoxidase subunit PaaA: CVT27_16105; ring-1,2-phenylacetyl-CoA epoxidase subunit PaaB: CVT27_16110; ring-1,2-phenylacetyl-CoA epoxidase subunit PaaC: paaI (CVT27_16115); ring-1,2-phenylacetyl-CoA epoxidase subunit PaaD: paaJ (CVT27_16120); ring-1,2-phenylacetyl-CoA epoxidase subunit PaaE: CVT27_16125.
Step 3: 2-(1,2-Epoxy-1,2-dihydrophenyl)acetyl-CoA <=> 2-Oxepin-2(3H)-ylideneacetyl-CoA (R09837, EC 5.3.3.18). Catalysed by 2-(1,2-epoxy-1,2-dihydrophenyl)acetyl-CoA isomerase: CVT27_19915, CVT27_22825, CVT27_28820.
Step 4: 2-Oxepin-2(3H)-ylideneacetyl-CoA => 3-Oxo-5,6-dehydrosuberyl-CoA semialdehyde. Reaction R09836. No gene is listed for this step.
Step 5: 3-Oxo-5,6-dehydrosuberyl-CoA semialdehyde => 3-Oxo-5,6-dehydrosuberyl-CoA. Reaction R09820. No gene is listed for this step.
Step 6: 3-Oxo-5,6-dehydrosuberyl-CoA => 5-Carboxy-2-pentenoyl-CoA. 3-Oxo-5,6-dehydrosuberyl-CoA + CoA <=> 5-Carboxy-2-pentenoyl-CoA + Acetyl-CoA (R09839, EC 2.3.1.223). Catalysed by 2-(1,2-epoxy-1,2-dihydrophenyl)acetyl-CoA isomerase: CVT27_19915, CVT27_22825, CVT27_28820.
Step 7: 5-Carboxy-2-pentenoyl-CoA => (3S)-3-Hydroxyadipyl-CoA. 5-Carboxy-2-pentenoyl-CoA + H2O <=> (3S)-3-Hydroxyadipyl-CoA (R06942, EC 4.2.1.17). Catalysed by enoyl-CoA hydratase: CVT27_24365, CVT27_28730.
Step 8: (3S)-3-Hydroxyadipyl-CoA => 3-Oxoadipyl-CoA. (3S)-3-Hydroxyadipyl-CoA + NAD+ <=> 3-Oxoadipyl-CoA + NADH + H+ (R06941, EC 1.1.1.157). Catalysed by 3-hydroxybutyryl-CoA dehydrogenase: CVT27_00845, CVT27_04540, CVT27_24015, CVT27_27835, CVT27_29060.
Step 9: 3-Oxoadipyl-CoA => Succinyl-CoA. Reaction R00829. No gene is listed for this step.

## Further reactions
- trans-Cinnamate => cis-3-(3-Carboxyethenyl)-3,5-cyclohexadiene-1,2-diol. trans-Cinnamate + Oxygen + NADH + H+ <=> cis-3-(3-Carboxyethenyl)-3,5-cyclohexadiene-1,2-diol + NAD+ (R06783, EC 1.14.12.19). Catalysed by 3-phenylpropionate/trans-cinnamate dioxygenase ferredoxin reductase component: CVT27_07225, CVT27_08880; 3-phenylpropionate/trans-cinnamate dioxygenase ferredoxin component: CVT27_06210.
- trans-3-Hydroxycinnamate => trans-2,3-Dihydroxycinnamate. trans-3-Hydroxycinnamate + Oxygen + NADH + H+ <=> trans-2,3-Dihydroxycinnamate + H2O + NAD+ (R06787, EC 1.14.13.127). Catalysed by 3-(3-hydroxy-phenyl)propionate hydroxylase: CVT27_26150.
- 3-(3-Hydroxyphenyl)propanoic acid => 3-(2,3-Dihydroxyphenyl)propanoate. 3-(3-Hydroxyphenyl)propanoic acid + Oxygen + NADH + H+ <=> 3-(2,3-Dihydroxyphenyl)propanoate + H2O + NAD+ (R06786, EC 1.14.13.127). Catalysed by 3-(3-hydroxy-phenyl)propionate hydroxylase: CVT27_26150.
- Phenylpropanoate => cis-3-(Carboxy-ethyl)-3,5-cyclo-hexadiene-1,2-diol. Phenylpropanoate + Oxygen + NADH + H+ <=> cis-3-(Carboxy-ethyl)-3,5-cyclo-hexadiene-1,2-diol + NAD+ (R06782, EC 1.14.12.19). Catalysed by 3-phenylpropionate/trans-cinnamate dioxygenase ferredoxin reductase component: CVT27_07225, CVT27_08880; 3-phenylpropionate/trans-cinnamate dioxygenase ferredoxin component: CVT27_06210.
- Phenylpyruvate <=> L-Phenylalanine. L-Phenylalanine + 2-Oxoglutarate <=> Phenylpyruvate + L-Glutamate (R00694, EC 2.6.1.1, 2.6.1.9). Catalysed by aspartate aminotransferase: CVT27_01150, CVT27_20535; histidinol-phosphate aminotransferase: CVT27_06000, CVT27_06935, hisC (CVT27_16590).
- Phenylpyruvate => 2-Hydroxyphenylacetate. Phenylpyruvate + Oxygen <=> 2-Hydroxyphenylacetate + CO2 (R01372, EC 1.13.11.27). Catalysed by 4-hydroxyphenylpyruvate dioxygenase: hppD (CVT27_11190).
- 2-Phenylacetamide => Phenylacetic acid. 2-Phenylacetamide + H2O <=> Phenylacetic acid + Ammonia (R02540, EC 3.5.1.4). Catalysed by amidase: CVT27_28695.
- L-Phenylalanine => 2-Phenylacetamide. L-Phenylalanine + Oxygen <=> 2-Phenylacetamide + CO2 (R00698, EC 1.11.1.21). Catalysed by catalase-peroxidase: katG (CVT27_02755).
- L-Phenylalanine => Phenethylamine. L-Phenylalanine <=> Phenethylamine + CO2 (R00699, EC 4.1.1.28). Catalysed by aromatic-L-amino-acid/L-tryptophan decarboxylase: CVT27_13230.
- Phenethylamine <=> Phenylacetaldehyde. Phenethylamine + Oxygen + H2O <=> Phenylacetaldehyde + Ammonia + Hydrogen peroxide (R02613, EC 1.4.3.4). Catalysed by monoamine oxidase: CVT27_09790.
- Phenylethyl alcohol <=> Phenylacetaldehyde. Phenylethyl alcohol + NAD+ <=> Phenylacetaldehyde + NADH + H+ (R02611, EC 1.1.1.90). Catalysed by aryl-alcohol dehydrogenase: CVT27_32585.

## Compounds on the reference map, across all species
Pyruvate; Acetyl-CoA; Succinate; L-Phenylalanine; L-Tyrosine; Acetaldehyde; Succinyl-CoA; Fumarate; Phenylpyruvate; trans-Cinnamate; Benzoyl-CoA; Phenylacetyl-CoA; 2-Hydroxy-2,4-pentadienoate; Phenylacetaldehyde; 4-Hydroxyphenylacetate; 3-(2-Hydroxyphenyl)propanoate; trans-2-Hydroxycinnamate; alpha-Oxo-benzeneacetic acid; 3-Oxoadipyl-CoA; D-Phenylalanine; 2-Phenylacetamide; 2-Hydroxy-3-phenylpropenoate; N-Acetyl-L-phenylalanine; 4-Hydroxy-2-oxopentanoate; 3-(2,3-Dihydroxyphenyl)propanoate; Phenylacetylglutamine; 2-Hydroxy-6-oxonona-2,4-diene-1,9-dioate; Phenethylamine; 3-Hydroxyphenylacetate; Phenylacetylglycine; Phenyllactate; Phenylpropanoate; 2-Hydroxyphenylacetate; Phenylethyl alcohol; 2,6-Dihydroxyphenylacetate; Phenylacetic acid; 3-(3-Hydroxyphenyl)propanoic acid; cis-3-(Carboxy-ethyl)-3,5-cyclo-hexadiene-1,2-diol; trans-3-Hydroxycinnamate; cis-3-(3-Carboxyethenyl)-3,5-cyclohexadiene-1,2-diol; trans-2,3-Dihydroxycinnamate; 2-Hydroxy-6-ketononatrienedioate; 5-Carboxy-2-pentenoyl-CoA; (3S)-3-Hydroxyadipyl-CoA; Phenylglyoxylyl-CoA; 3-Oxo-5,6-dehydrosuberyl-CoA; 3-Oxo-5,6-dehydrosuberyl-CoA semialdehyde; 2-Oxepin-2(3H)-ylideneacetyl-CoA; 2-(1,2-Epoxy-1,2-dihydrophenyl)acetyl-CoA; Polyporic acid

## Related pathways
- Glycolysis / Gluconeogenesis; Citrate cycle (TCA cycle); Tyrosine metabolism; Benzoate degradation; Phenylalanine, tyrosine and tryptophan biosynthesis; Styrene degradation
